Organism: Talaromyces amestolkiae. Proteins placed by automatic annotation (unreviewed entries).

Member: succinate-semialdehyde dehydrogenase (NAD(+)) (EC 1.2.1.24); succinate-semialdehyde dehydrogenase [NAD(P)(+)] (EC 1.2.1.16); succinate-semialdehyde dehydrogenase (NADP(+)) (EC 1.2.1.79). Genes: BHQ10_004172 (A0A364KX85)
  succinate semialdehyde + NAD(+) + H2O = succinate + NADH + 2 H(+) [RHEA:13217]
  succinate semialdehyde + NADP(+) + H2O = succinate + NADPH + 2 H(+) [RHEA:13213]

Pathway: 4-aminobutanoate degradation (amino-acid degradation) in Talaromyces amestolkiae.
